MapMan bin: Secondary metabolism > terpenoids > isoprenyl diphosphate biosynthesis > farnesyl diphosphate synthase
Species: Citrus clementina
Database: MapMan bin assignment (PLAZA 5.0)
Identifier: 9.1.3.2
Parent bin: Secondary metabolism > terpenoids > isoprenyl diphosphate biosynthesis

Genes assigned to this bin (1):
- LOC18055461 (farnesyl pyrophosphate synthase 1)
